# Starch and sucrose metabolism - Methylocystis echinoides
KEGG pathway meci00500
Organism: Methylocystis echinoides (Prokaryotes > Bacteria > Alphaproteobacteria > Methylocystis)
The steps and any description are KEGG's general ones. This genome's genes are matched to them by orthology.
Only part of this genome's gene assignments is listed here.
Class: Metabolism > Carbohydrate metabolism

## Glycogen biosynthesis, glucose-1P => glycogen/starch (module M00854, complete in this genome)
(1) D-Glucose 1-phosphate => UDP-glucose. UTP + D-Glucose 1-phosphate <=> Diphosphate + UDP-glucose (R00289, EC 2.7.7.9). Catalysed by UTP--glucose-1-phosphate uridylyltransferase: galU (RVU70_08350).
(2) UDP-glucose => Amylose. Reaction R00292.
(3) From the substrate of step 1: D-Glucose 1-phosphate => ADP-glucose. ATP + D-Glucose 1-phosphate <=> Diphosphate + ADP-glucose (R00948, EC 2.7.7.27). Catalysed by glucose-1-phosphate adenylyltransferase: glgC (RVU70_07780).
(4) ADP-glucose => Amylose. ADP-glucose + Amylose <=> ADP + Amylose (R02421, EC 2.4.1.21). Catalysed by starch synthase: glgA (RVU70_07785).
(5) Amylose <=> Starch (R02110, EC 2.4.1.18). Catalysed by 1,4-alpha-glucan branching enzyme: glgB (RVU70_07775).

## Glycogen degradation, glycogen => glucose-6P (module M00855, partly present)
(1) Starch => D-Glucose 1-phosphate. Starch + Orthophosphate <=> Amylose + D-Glucose 1-phosphate (R02111, EC 2.4.1.1). Catalysed by glycogen phosphorylase: RVU70_08275.
(2) D-Glucose 1-phosphate <=> D-Glucose 6-phosphate (R08639, EC 5.4.2.2). Catalysed by phosphoglucomutase: RVU70_12555.

## Further reactions
- Starch => Maltodextrin. Starch + n H2O <=> (n+1) Maltodextrin (R11261, EC 3.2.1.68). Catalysed by isoamylase: glgX (RVU70_07790).
- D-Glucose 1-phosphate => CDP-glucose. CTP + D-Glucose 1-phosphate <=> Diphosphate + CDP-glucose (R00956, EC 2.7.7.33). Catalysed by glucose-1-phosphate cytidylyltransferase: rfbF (RVU70_06965).
- D-Glucose 6-phosphate <=> D-Fructose 6-phosphate (R00771, EC 5.3.1.9). Catalysed by glucose-6-phosphate isomerase: pgi (RVU70_02740).
- alpha,alpha'-Trehalose 6-phosphate => alpha,alpha-Trehalose. alpha,alpha'-Trehalose 6-phosphate + H2O <=> alpha,alpha-Trehalose + Orthophosphate (R02778, EC 3.1.3.12). Catalysed by trehalose 6-phosphate phosphatase: otsB (RVU70_19795).

## Modules complete in this genome
- Glycogen biosynthesis, glucose-1P => glycogen/starch (M00854)
